A KEGG organism pathway
Organism: Natronorubrum bangense (Prokaryotes > Archaea > Methanobacteriota > Natronorubrum)
The steps and any description are KEGG's general ones. This genome's genes are matched to them by orthology.

[Reaction sequence 1]
1) 5-Amino-6-(1-D-ribitylamino)uracil => 5-Amino-5-(4-hydroxybenzyl)-6-(D-ribitylimino)-5,6-dihydrouracil. 5-Amino-6-(1-D-ribitylamino)uracil + L-Tyrosine + S-Adenosyl-L-methionine <=> 5-Amino-5-(4-hydroxybenzyl)-6-(D-ribitylimino)-5,6-dihydrouracil + Iminoglycine + L-Methionine + 5'-Deoxyadenosine (R12161, EC 2.5.1.147). Catalysed by 5-amino-6-(D-ribitylamino)uracil---L-tyrosine 4-hydroxyphenyl transferase: DV706_04200.
2) 5-Amino-5-(4-hydroxybenzyl)-6-(D-ribitylimino)-5,6-dihydrouracil => 7,8-Didemethyl-8-hydroxy-5-deazariboflavin. 5-Amino-5-(4-hydroxybenzyl)-6-(D-ribitylimino)-5,6-dihydrouracil + S-Adenosyl-L-methionine <=> 7,8-Didemethyl-8-hydroxy-5-deazariboflavin + Ammonia + L-Methionine + 5'-Deoxyadenosine (R12162, EC 4.3.1.32). Catalysed by 7,8-didemethyl-8-hydroxy-5-deazariboflavin synthase: DV706_04180.
3) New starting compound: (2S)-2-Phospholactate => (2S)-Lactyl-2-diphospho-5'-guanosine. (2S)-2-Phospholactate + GTP <=> (2S)-Lactyl-2-diphospho-5'-guanosine + Diphosphate (R09397, EC 2.7.7.68). Catalysed by 2-phospho-L-lactate/phosphoenolpyruvate guanylyltransferase: cofC (DV706_04175).
4) (2S)-Lactyl-2-diphospho-5'-guanosine + 7,8-Didemethyl-8-hydroxy-5-deazariboflavin => Coenzyme F420-0. 7,8-Didemethyl-8-hydroxy-5-deazariboflavin + (2S)-Lactyl-2-diphospho-5'-guanosine <=> Coenzyme F420-0 + GMP (R09398, EC 2.7.8.28). Catalysed by LPPG:FO 2-phospho-L-lactate transferase: DV706_14510.
5) Coenzyme F420-0 => Coenzyme F420-1. Coenzyme F420-0 + GTP + L-Glutamate <=> Coenzyme F420-1 + GDP + Orthophosphate (R09399, EC 6.3.2.31). Catalysed by coenzyme F420-0:L-glutamate ligase / coenzyme F420-1:gamma-L-glutamate ligase: DV706_06145.
6) Coenzyme F420-1 => Coenzyme F420. Coenzyme F420-1 + GTP + L-Glutamate <=> Coenzyme F420 + GDP + Orthophosphate (R09400, EC 6.3.2.34). Catalysed by coenzyme F420-0:L-glutamate ligase / coenzyme F420-1:gamma-L-glutamate ligase: DV706_06145.

[Reaction sequence 2 (genes listed for only part of it)]
1) Glycine => L-Serine. 5,10-Methylenetetrahydrofolate + Glycine + H2O <=> Tetrahydrofolate + L-Serine (R00945, EC 2.1.2.1). Catalysed by glycine hydroxymethyltransferase: DV706_13560.
2) L-Serine => Hydroxypyruvate. L-Serine + Glyoxylate <=> Hydroxypyruvate + Glycine (R00588, EC 2.6.1.45). Catalysed by alanine-glyoxylate transaminase / serine-glyoxylate transaminase / serine-pyruvate transaminase: DV706_14615.
3) Hydroxypyruvate => D-Glycerate. Reaction R01388. No gene is listed for this step.
4) D-Glycerate => 2-Phospho-D-glycerate. D-Glycerate + ATP <=> 2-Phospho-D-glycerate + ADP (R08572, EC 2.7.1.165). Catalysed by glycerate 2-kinase: DV706_11445.
5) 2-Phospho-D-glycerate <=> Phosphoenolpyruvate. 2-Phospho-D-glycerate <=> Phosphoenolpyruvate + H2O (R00658, EC 4.2.1.11). Catalysed by enolase 1/2/3: DV706_11955.
6) Phosphoenolpyruvate => Oxaloacetate. Orthophosphate + Oxaloacetate <=> H2O + Phosphoenolpyruvate + CO2 (R00345, EC 4.1.1.31). Catalysed by phosphoenolpyruvate carboxylase: DV706_11790.
7) Oxaloacetate => (S)-Malate. (S)-Malate + NAD+ <=> Oxaloacetate + NADH + H+ (R00342, EC 1.1.1.37). Catalysed by malate dehydrogenase: DV706_06600.
8) (S)-Malate => L-Malyl-CoA. Reaction R01256. No gene is listed for this step.
9) L-Malyl-CoA => Glyoxylate. Reaction R00473. No gene is listed for this step.
10) Glyoxylate => Glycine. Reaction R00588 (DV706_14615), as in step 2 of reaction sequence 2.

[Reaction sequence 3 (genes listed for only part of it)]
1) 3-Phospho-D-glycerate => 3-Phosphonooxypyruvate. 3-Phospho-D-glycerate + NAD+ <=> 3-Phosphonooxypyruvate + NADH + H+ (R01513, EC 1.1.1.95). Catalysed by D-3-phosphoglycerate dehydrogenase / 2-oxoglutarate reductase: DV706_07215.
2) 3-Phosphonooxypyruvate => O-Phospho-L-serine. Reaction R04173. No gene is listed for this step.
3) O-Phospho-L-serine => L-Serine. O-Phospho-L-serine + H2O <=> L-Serine + Orthophosphate (R00582, EC 3.1.3.3). Catalysed by phosphoserine phosphatase: serB (DV706_07190).

[Further reactions]
  5-Formyl-5,6,7,8-tetrahydromethanopterin <=> 5,10-Methenyltetrahydromethanopterin. 5,10-Methenyltetrahydromethanopterin + H2O <=> 5-Formyl-5,6,7,8-tetrahydromethanopterin + H+ (R03464, EC 3.5.4.27). Catalysed by methenyltetrahydromethanopterin cyclohydrolase: DV706_16930, DV706_00340.
  5,10-Methylenetetrahydromethanopterin => 5-Methyl-5,6,7,8-tetrahydromethanopterin. 5,10-Methylenetetrahydromethanopterin + Reduced coenzyme F420 <=> 5-Methyl-5,6,7,8-tetrahydromethanopterin + Coenzyme F420 (R04464, EC 1.5.98.2). Catalysed by 5,10-methylenetetrahydromethanopterin reductase: DV706_06150.
  Coenzyme M 7-mercaptoheptanoylthreonine-phosphate heterodisulfide => Coenzyme B + Coenzyme M. Coenzyme B + Coenzyme M + 2 Reduced ferredoxin + 2 CO2 + 2 H+ <=> Coenzyme M 7-mercaptoheptanoylthreonine-phosphate heterodisulfide + 2 Oxidized ferredoxin + 2 Formate (R11944, EC 1.8.98.6). Catalysed by formate dehydrogenase (coenzyme F420) alpha subunit: DV706_17960.
  Acetate <=> Acetyl-CoA. ATP + Acetate + CoA <=> AMP + Diphosphate + Acetyl-CoA (R00235, EC 6.2.1.1). Catalysed by acetyl-CoA synthetase: DV706_06915, DV706_09865, acs (DV706_02695), acs (DV706_02705), DV706_16075, DV706_19730, DV706_17310, DV706_01195, DV706_05860, DV706_13860.
  L-Tyrosine => Tyramine. L-Tyrosine <=> Tyramine + CO2 (R00736, EC 4.1.1.25). Catalysed by tyrosine decarboxylase / aspartate 1-decarboxylase: mfnA (DV706_03355).
  (2R)-3-Sulfolactate => 3-Sulfopyruvate. (2R)-3-Sulfolactate + NAD+ <=> 3-Sulfopyruvate + NADH + H+ (R07136, EC 1.1.1.37). Catalysed by malate dehydrogenase: DV706_06600.
  Glycerone phosphate <=> D-Fructose 1,6-bisphosphate. D-Fructose 1,6-bisphosphate <=> Glycerone phosphate + D-Glyceraldehyde 3-phosphate (R01068, EC 4.1.2.13). Catalysed by fructose-bisphosphate aldolase, class I: DV706_01480, DV706_15790; fructose-bisphosphate aldolase / 2-amino-3,7-dideoxy-D-threo-hept-6-ulosonate synthase: DV706_03245.
  D-Fructose 1,6-bisphosphate => D-Fructose 6-phosphate. D-Fructose 1,6-bisphosphate + H2O <=> D-Fructose 6-phosphate + Orthophosphate (R00762, EC 3.1.3.11). Catalysed by fructose-1,6-bisphosphatase I: DV706_01475, DV706_15795.
  L-Serine => 5,10-Methylenetetrahydromethanopterin. L-Serine + 5,6,7,8-Tetrahydromethanopterin <=> 5,10-Methylenetetrahydromethanopterin + Glycine + H2O (R09099, EC 2.1.2.1). Catalysed by glycine hydroxymethyltransferase: DV706_13560.
  2-Phospho-D-glycerate <=> 3-Phospho-D-glycerate (R01518, EC 5.4.2.12). Catalysed by 2,3-bisphosphoglycerate-independent phosphoglycerate mutase: DV706_04110.
  Phosphoenolpyruvate => Enolpyruvoyl-2-diphospho-5'-guanosine. Phosphoenolpyruvate + GTP <=> Enolpyruvoyl-2-diphospho-5'-guanosine + Diphosphate (R12646, EC 2.7.7.105). Catalysed by 2-phospho-L-lactate/phosphoenolpyruvate guanylyltransferase: cofC.
  Enolpyruvoyl-2-diphospho-5'-guanosine + 7,8-Didemethyl-8-hydroxy-5-deazariboflavin => Dehydro coenzyme F420-0. Enolpyruvoyl-2-diphospho-5'-guanosine + 7,8-Didemethyl-8-hydroxy-5-deazariboflavin <=> GMP + Dehydro coenzyme F420-0 (R12648, EC 2.7.8.28). Catalysed by LPPG:FO 2-phospho-L-lactate transferase: DV706_14510.
  Formate => CO2. Formate + Coenzyme F420 <=> CO2 + Reduced coenzyme F420 (R10797, EC 1.17.98.3). Catalysed by formate dehydrogenase (coenzyme F420) alpha subunit: DV706_17960.
  Acetyl-CoA => Pyruvate. 2 Reduced ferredoxin + Acetyl-CoA + CO2 + 2 H+ <=> 2 Oxidized ferredoxin + Pyruvate + CoA (R01196, EC 1.2.7.1). Catalysed by pyruvate ferredoxin oxidoreductase alpha subunit: DV706_12430; pyruvate ferredoxin oxidoreductase beta subunit: DV706_12435.
  Pyruvate => Phosphoenolpyruvate. ATP + Pyruvate + H2O <=> AMP + Phosphoenolpyruvate + Orthophosphate (R00199, EC 2.7.9.2). Catalysed by pyruvate, water dikinase: DV706_03360.
  D-Fructose 6-phosphate => D-Fructose 1,6-bisphosphate. ADP + D-Fructose 6-phosphate <=> AMP + D-Fructose 1,6-bisphosphate (R05805, EC 2.7.1.146). Catalysed by ADP-dependent phosphofructokinase/glucokinase: DV706_17425.

Name of this pathway: Methane metabolism - Natronorubrum bangense
KEGG pathway nbg00680
Class: Metabolism > Energy metabolism

[Modules complete in this genome]
  F420 biosynthesis, archaea (M00378)
